# Zfp174
Organism: Rattus norvegicus (translated from human by orthology)
Evidence: text mining, prediction, high-throughput screens or automatic expansion of pathway diagrams; not curated as such by hand
Identifier: D3ZNW1

Text-mined or predicted regulation:
Transcription factors without a cited paper, each regulates transcription of Zfp174: E2f4, Egr1, Ets1, Fos, Foxa1, Hnf4a, Tfap2c [PAZAR, DoRothEA confidence D]; Setdb1 [ENCODE-proximal]